Glycolysis in Serratia odorifera DSM 4582

Class: Carbohydrate degradation. Proteins placed by automatic annotation (unreviewed entries).

Sub-pathway: D-glyceraldehyde 3-phosphate and glycerone phosphate from D-glucose
Step 2 of 4: glucose-6-phosphate isomerase (EC 5.3.1.9). Genes: pgi (HMPREF0758_1693, D4E0J3)
  alpha-D-glucose 6-phosphate = beta-D-fructose 6-phosphate [RHEA:11816]
Step 3 of 4: 6-phosphofructokinase (EC 2.7.1.11). Genes: pfkA (HMPREF0758_1183, D4DZ33), HMPREF0758_3845 (D4E6P5)
  beta-D-fructose 6-phosphate + ATP = beta-D-fructose 1,6-bisphosphate + ADP + H(+) [RHEA:16109]
Step 4 of 4: fructose-bisphosphate aldolase (EC 4.1.2.13). Genes: fbaA (HMPREF0758_2200, D4E200)
  beta-D-fructose 1,6-bisphosphate = D-glyceraldehyde 3-phosphate + dihydroxyacetone phosphate [RHEA:14729]

Sub-pathway: D-glyceraldehyde 3-phosphate from glycerone phosphate
Step 1 of 1: triose-phosphate isomerase (EC 5.3.1.1). Genes: tpiA (HMPREF0758_1181, D4DZ31)
  D-glyceraldehyde 3-phosphate = dihydroxyacetone phosphate [RHEA:18585]

Sub-pathway: pyruvate from D-glyceraldehyde 3-phosphate
Step 2 of 5: phosphoglycerate kinase (EC 2.7.2.3). Genes: pgk (HMPREF0758_2199, D4E1Z9)
  (2R)-3-phosphoglycerate + ATP = (2R)-3-phospho-glyceroyl phosphate + ADP [RHEA:14801]
Step 3 of 5: phosphoglycerate mutase (2,3-diphosphoglycerate-dependent) (EC 5.4.2.11); phosphoglycerate mutase (2,3-diphosphoglycerate-independent) (EC 5.4.2.12). Genes: gpmB (HMPREF0758_0597, D4DXE7), gpmI (HMPREF0758_1240, D4DZ90), gpmA (HMPREF0758_4819, D4E9G9)
  (2R)-2-phosphoglycerate = (2R)-3-phosphoglycerate [RHEA:15901]
Step 4 of 5: phosphopyruvate hydratase (EC 4.2.1.11). Genes: eno (HMPREF0758_0472, D4DX22)
  (2R)-2-phosphoglycerate = phosphoenolpyruvate + H2O [RHEA:10164]
Step 5 of 5: pyruvate kinase (EC 2.7.1.40). Genes: pyk (HMPREF0758_3436, D4E5I6), pyk (HMPREF0758_3934, D4E6Y4)
  pyruvate + ATP = phosphoenolpyruvate + ADP + H(+) [RHEA:18157]
